Path2Models BMID000000140827: Styrene degradation
Organism: Sulfurovum sp. (strain NBC37-1)
3 reactions and 1 gene.
The model assigns no subsystems; reactions are grouped by the KEGG pathway of their KEGG reaction, so a group may be only a fragment of its pathway. Arrows are two-way because the pipeline did not curate directions.

1. 4-Maleylacetoacetate cis-trans-isomerase, EC 5.2.1.2
   4-maleylacetoacetate <-> 4-fumarylacetoacetate(2-)  (intracellular)

2. 4-fumarylacetoacetate fumarylhydrolase, EC 3.7.1.2
   H2O + 4-fumarylacetoacetate(2-) <-> H(+) + acetoacetate + fumarate(2-)  (intracellular)
   Genes: MetaCyc_GH25_1341_MONOMER

3. Homogentisate:oxygen 1,2-oxidoreductase (decyclizing), EC 1.13.11.5
   H(+) + 4-maleylacetoacetate <-> homogentisate + dioxygen  (intracellular)